# 927381 targets

Organism: Arabidopsis lyrata
Source: PlantRegMap
Method: promoter scan with the factor's binding motif, no further support

Genes with the motif in their promoter (563):
479541 926242 485602 932624 322561 480402 913323 485679 923933 342182 493171 340841 947866 935481 938128 930296 313821 323014 946366 343582 915659 474085 474220 921808 942918
941785 338919 905861 481300 898314 472171 889426 486449 471935 470600 932197 915669 478401 323063 487214 937228 493544 489351 951178 492269 899665 333335 938499 891312 936968
496759 477611 330612 891601 943349 913385 342282 922296 893297 470604 315594 947059 942048 337885 927870 930475 952400 951664 497283 470895 939716 324871 947874 481293 484659
495626 948371 475417 494346 952380 936963 494311 495613 896356 935409 943395 926773 495077 935179 489097 486110 915674 491230 323016 925926 930314 921649 900496 931792 487420
470768 479477 485131 950308 320698 949548 936661 356853 947867 339433 923105 925006 892456 481700 491802 889841 356670 921440 474841 931421 926585 927059 943720 486765 485296
480913 937284 916260 359033 891161 321803 341204 479202 493993 470125 915603 475127 891726 895520 915786 472780 317998 476148 908243 494086 471689 470872 484863 939077 329351
473619 933102 900422 322924 948107 494504 474954 493893 487715 470787 943656 320646 476936 486550 353053 483148 358858 924783 472488 936633 474312 471394 947382 942311 930450
923070 942782 495807 494659 472010 490075 949381 353556 485277 478721 900341 493178 350576 490839 939867 941786 355758 908020 888825 947860 488319 905355 472678 932117 471135
487125 317967 895565 497170 472644 497163 316211 477435 921531 925110 941803 328146 319526 917192 490172 933399 311676 934787 318060 472225 939997 489382 933860 916001 926592
472615 489456 494857 893741 491577 921657 475423 913372 354756 945805 475894 896359 495467 896947 496562 495196 925338 472262 952616 950538 941784 939663 916865 492076 933813
930649 919220 944937 480015 933453 346283 947800 924131 488082 939954 472263 343018 480767 911245 908681 359012 945769 937952 329301 337025 898329 338371 897251 933695 891304
353788 479955 933679 486624 493005 495600 900120 932431 489455 489131 327837 894865 474859 485140 494919 948172 942129 921984 933859 930528 931160 925826 937111 929843 357728
933887 890875 891920 488210 491276 340623 947238 933988 932118 472107 473700 905580 490065 952586 947013 921359 470140 947474 493523 940881 940863 887642 473796 920128 930658
952025 331566 887559 493643 932623 951181 930435 486214 919976 921650 318183 475177 926990 943974 892253 315717 317898 343665 483688 345760 934420 320288 918809 899847 937299
314359 476437 337336 483149 481680 889850 908190 470268 488440 335508 926261 951805 311711 951834 327649 484379 926241 484701 479117 947471 483126 925113 896474 922626 933837
891202 940457 949919 475446 919851 487973 898505 316788 321537 907330 920957 312744 947146 944364 353787 477103 480743 474640 330553 340534 935315 944897 489071 351631 933396
484989 321151 475769 336232 480557 939853 914615 943306 905663 922306 899849 930448 319456 914329 346083 918667 474560 488267 483156 472583 909830 319771 916237 489792 897887
915672 471873 895486 899853 889849 315476 923168 916395 907056 943386 931363 888203 923071 471458 474021 930779 890434 494555 344496 344412 929307 934439 487659 947028 330505
897270 496469 321223 943335 482625 486585 481876 940275 471237 490401 475030 474209 934018 925028 317692 481397 480711 477059 351825 938640 936327 931079 895324 927464 911122
319606 934224 352229 952007 470551 491132 914136 898522 894414 345668 943214 323529 944923 480399 474020 948081 912851 947750 479996 930556 471467 933443 482255 889195 922337
899060 895109 923674 485304 946753 947990 472976 473173 484313 495585 488674 470376 935058 931834 485937 484322 888385 904110 923620 931957 486614 491623 947476 323679 931706
924089 929940 485794 319184 942373 919838 916349 922010 324175 945132 317232 925746 918482 934391 943016 331355 900450 480001 929488 940438 927655 948397 333377 900583 476752
337888 496947 934856 926593 337670 943703 906322 474855 950057 488115 475521 931964 924774
